Carbohydrate metabolism > starch metabolism > biosynthesis > starch synthase activities > starch synthase (SSIV)
Pisum sativum, MapMan bin assignment (PLAZA 5.0)

Identifier: 3.2.2.4.4
Parent bin: Carbohydrate metabolism > starch metabolism > biosynthesis > starch synthase activities

Genes assigned to this bin (1):
- Psat7g092080
